Glycogen biosynthesis in Amniculicola lignicola CBS 123094

Class: Glycan biosynthesis. Proteins placed by automatic annotation (unreviewed entries).

Member: glycogen(starch) synthase (EC 2.4.1.11). Genes: P154DRAFT_524257 (A0A6A5W893)
  [(1->4)-alpha-D-glucosyl](n) + UDP-alpha-D-glucose = [(1->4)-alpha-D-glucosyl](n+1) + UDP + H(+) [RHEA:18549]
Other members. Genes: P154DRAFT_555887 (A0A6A5W5S9), P154DRAFT_479958 (A0A6A5X154)
